Pathway: Phenylalanine, tyrosine and tryptophan biosynthesis - Campylobacter coli RM1875
KEGG pathway ccf00400
Organism: Campylobacter coli RM1875 (Prokaryotes > Bacteria > Campylobacterota > Campylobacter)
Genes are placed on KEGG's reference pathway by orthology. The organism may not use every step.
Class: Metabolism > Amino acid metabolism

## Shikimate pathway, phosphoenolpyruvate + erythrose-4P => chorismate (module M00022, complete in this genome)
Step 1: Phosphoenolpyruvate + D-Erythrose 4-phosphate => 2-Dehydro-3-deoxy-D-arabino-heptonate 7-phosphate. Phosphoenolpyruvate + D-Erythrose 4-phosphate + H2O <=> 2-Dehydro-3-deoxy-D-arabino-heptonate 7-phosphate + Orthophosphate (R01826, EC 2.5.1.54). Catalysed by 3-deoxy-7-phosphoheptulonate synthase: YSQ_05770.
Step 2: 2-Dehydro-3-deoxy-D-arabino-heptonate 7-phosphate => 3-Dehydroquinate. 2-Dehydro-3-deoxy-D-arabino-heptonate 7-phosphate <=> 3-Dehydroquinate + Orthophosphate (R03083, EC 4.2.3.4). Catalysed by 3-dehydroquinate synthase: YSQ_04000.
Step 3: 3-Dehydroquinate <=> 3-Dehydroshikimate. 3-Dehydroquinate <=> 3-Dehydroshikimate + H2O (R03084, EC 4.2.1.10). Catalysed by 3-dehydroquinate dehydratase II: YSQ_00345.
Step 4: 3-Dehydroshikimate <=> Shikimate. Shikimate + NADP+ <=> 3-Dehydroshikimate + NADPH + H+ (R02413, EC 1.1.1.25). Catalysed by shikimate dehydrogenase: YSQ_07860.
Step 5: Shikimate => Shikimate 3-phosphate. ATP + Shikimate <=> ADP + Shikimate 3-phosphate (R02412, EC 2.7.1.71). Catalysed by shikimate kinase: YSQ_07950.
Step 6: Shikimate 3-phosphate <=> 5-O-(1-Carboxyvinyl)-3-phosphoshikimate. Phosphoenolpyruvate + Shikimate 3-phosphate <=> Orthophosphate + 5-O-(1-Carboxyvinyl)-3-phosphoshikimate (R03460, EC 2.5.1.19). Catalysed by 3-phosphoshikimate 1-carboxyvinyltransferase: YSQ_04745.
Step 7: 5-O-(1-Carboxyvinyl)-3-phosphoshikimate => Chorismate. 5-O-(1-Carboxyvinyl)-3-phosphoshikimate <=> Chorismate + Orthophosphate (R01714, EC 4.2.3.5). Catalysed by chorismate synthase: YSQ_00630.

## Tryptophan biosynthesis, chorismate => tryptophan (module M00023, complete in this genome)
Step 1: Chorismate => Anthranilate. Chorismate + Ammonia <=> Anthranilate + Pyruvate + H2O (R00985, EC 4.1.3.27). Catalysed by anthranilate synthase component I: YSQ_08155; anthranilate synthase/phosphoribosyltransferase: YSQ_08150. Alternatively: Chorismate + L-Glutamine <=> Anthranilate + Pyruvate + L-Glutamate (R00986, EC 4.1.3.27). Catalysed by anthranilate synthase component I: YSQ_08155; anthranilate synthase/phosphoribosyltransferase: YSQ_08150.
Step 2: Anthranilate <=> N-(5-Phospho-D-ribosyl)anthranilate. N-(5-Phospho-D-ribosyl)anthranilate + Diphosphate <=> Anthranilate + 5-Phospho-alpha-D-ribose 1-diphosphate (R01073, EC 2.4.2.18). Catalysed by anthranilate synthase/phosphoribosyltransferase: YSQ_08150.
Step 3: N-(5-Phospho-D-ribosyl)anthranilate <=> 1-(2-Carboxyphenylamino)-1-deoxy-D-ribulose 5-phosphate (R03509, EC 5.3.1.24). Catalysed by phosphoribosylanthranilate isomerase: YSQ_08145.
Step 4: 1-(2-Carboxyphenylamino)-1-deoxy-D-ribulose 5-phosphate <=> Indoleglycerol phosphate. 1-(2-Carboxyphenylamino)-1-deoxy-D-ribulose 5-phosphate <=> Indoleglycerol phosphate + CO2 + H2O (R03508, EC 4.1.1.48). Catalysed by indole-3-glycerol phosphate synthase: YSQ_07350.
Step 5: Indoleglycerol phosphate <=> L-Tryptophan. L-Serine + Indoleglycerol phosphate <=> L-Tryptophan + D-Glyceraldehyde 3-phosphate + H2O (R02722, EC 4.2.1.20). Catalysed by tryptophan synthase alpha chain: YSQ_08135; tryptophan synthase beta chain: YSQ_08140.

## Tyrosine biosynthesis, chorismate => HPP => tyrosine (module M00025, partly present)
Step 1: Chorismate <=> Prephenate (R01715, EC 5.4.99.5). Catalysed by chorismate mutase / prephenate dehydratase: YSQ_08310.
Step 2: Prephenate <=> 3-(4-Hydroxyphenyl)pyruvate. Prephenate + NAD+ <=> 3-(4-Hydroxyphenyl)pyruvate + CO2 + NADH + H+ (R01728, EC 1.3.1.12). Catalysed by prephenate dehydrogenase: YSQ_09250.
Step 3: 3-(4-Hydroxyphenyl)pyruvate <=> L-Tyrosine. L-Tyrosine + 2-Oxoglutarate <=> 3-(4-Hydroxyphenyl)pyruvate + L-Glutamate (R00734, EC 2.6.1.1, 2.6.1.9). Catalysed by aspartate aminotransferase: YSQ_05595; histidinol-phosphate aminotransferase: YSQ_08305.

## Further reactions
* Prephenate => Phenylpyruvate. Prephenate <=> Phenylpyruvate + H2O + CO2 (R01373, EC 4.2.1.51). Catalysed by chorismate mutase / prephenate dehydratase: YSQ_08310.
* Phenylpyruvate <=> L-Phenylalanine. L-Phenylalanine + 2-Oxoglutarate <=> Phenylpyruvate + L-Glutamate (R00694, EC 2.6.1.1, 2.6.1.9). Catalysed by aspartate aminotransferase: YSQ_05595; histidinol-phosphate aminotransferase: YSQ_08305.
* L-Arogenate => L-Phenylalanine. L-Arogenate <=> L-Phenylalanine + H2O + CO2 (R00691, EC 4.2.1.51). Catalysed by chorismate mutase / prephenate dehydratase: YSQ_08310.
* Indoleglycerol phosphate <=> Indole. Indoleglycerol phosphate <=> Indole + D-Glyceraldehyde 3-phosphate (R02340, EC 4.2.1.20). Catalysed by tryptophan synthase alpha chain: YSQ_08135; tryptophan synthase beta chain: YSQ_08140.
* Indole => L-Tryptophan. L-Serine + Indole <=> L-Tryptophan + H2O (R00674, EC 4.2.1.20). Catalysed by tryptophan synthase alpha chain: YSQ_08135; tryptophan synthase beta chain: YSQ_08140.

## Modules complete in this genome
* Shikimate pathway, phosphoenolpyruvate + erythrose-4P => chorismate (M00022)
* Tryptophan biosynthesis, chorismate => tryptophan (M00023)
